Pathway: Toluene degradation - Bradyrhizobium septentrionale
KEGG pathway bsep00623
Organism: Bradyrhizobium septentrionale (Prokaryotes > Bacteria > Alphaproteobacteria > Bradyrhizobium)
Derived from the reference map by orthology, which does not show that the pathway is active here.
Class: Metabolism > Xenobiotics biodegradation and metabolism

## Reactions
- 4-Methylcatechol => 3-Methyl-cis,cis-hexadienedioate. 4-Methylcatechol + Oxygen <=> 3-Methyl-cis,cis-hexadienedioate (R05299, EC 1.13.11.1). Catalysed by catechol 1,2-dioxygenase: HAP48_0033830.
- 3-Methyl-cis,cis-hexadienedioate => 4-Methylmuconolactone. 4-Methylmuconolactone <=> 3-Methyl-cis,cis-hexadienedioate (R05300, EC 5.5.1.1). Catalysed by muconate cycloisomerase: HAP48_0033825.
- 3-Methyl-cis,cis-hexadienedioate <=> 3-Methylmuconolactone (R09229, EC 5.5.1.1). Catalysed by muconate cycloisomerase: HAP48_0033825.
- 3-Chloro-2-methyldienelactone => 3-Chloro-2-methylmaleylacetate. 3-Chloro-2-methyldienelactone + H2O <=> 3-Chloro-2-methylmaleylacetate (R09220, EC 3.1.1.45). Catalysed by carboxymethylenebutenolidase: HAP48_0006805, HAP48_0016590, HAP48_0016725, HAP48_0022520.
- 2-Chloro-5-methyl-cis-dienelactone => 2-Chloro-5-methylmaleylacetate. 2-Chloro-5-methyl-cis-dienelactone + H2O <=> 2-Chloro-5-methylmaleylacetate (R09222, EC 3.1.1.45). Catalysed by carboxymethylenebutenolidase: HAP48_0006805, HAP48_0016590, HAP48_0016725, HAP48_0022520.
- 2-Chloro-5-methylmaleylacetate => 5-Methylmaleylacetate. 2-Chloro-5-methylmaleylacetate + NADH + H+ <=> 5-Methylmaleylacetate + NAD+ + Hydrochloric acid (R09223, EC 1.3.1.32). Catalysed by maleylacetate reductase: HAP48_0013130, HAP48_0030285.
- 5-Methylmaleylacetate => 2-Methyl-3-oxoadipate. 5-Methylmaleylacetate + NADH + H+ <=> 2-Methyl-3-oxoadipate + NAD+ (R09224, EC 1.3.1.32). Catalysed by maleylacetate reductase: HAP48_0013130, HAP48_0030285.

## Compounds on the reference map, across all species
Succinyl-CoA; 4-Hydroxybenzoate; Benzoate; 3,4-Dihydroxybenzoate; Benzaldehyde; Benzoyl-CoA; Benzyl alcohol; 3-Hydroxybenzoate; 4-Hydroxybenzaldehyde; Toluene; 3-Cresol; 4-Cresol; o-Cresol; 4-Sulfobenzoate; 2,3-Dihydroxytoluene; 3-Hydroxybenzaldehyde; 3-Hydroxybenzyl alcohol; 3-Methyl-cis,cis-hexadienedioate; 3-Methylmuconolactone; 4-Methylmuconolactone; Toluene-cis-dihydrodiol; Toluene-4-sulfonate; 4-Sulfobenzyl alcohol; 4-Sulfobenzaldehyde; 4-Methylcatechol; Benzylsuccinate; Benzylsuccinyl-CoA; E-Phenylitaconyl-CoA; (2S)-[(R)-Hydroxy(phenyl)methyl]succinyl-CoA; (S)-2-Benzoylsuccinyl-CoA; 2,4-Dimethylphenol; 2,4-Dichlorotoluene; 4,6-Dichloro-3-methyl-cis-1,2-dihydroxycyclohexa-3,5-diene; 4,6-Dichloro-3-methylcatechol; 3,5-Dichloro-2-methylmuconate; 2-Chloro-5-methyl-cis-dienelactone; 2-Chloro-5-methylmaleylacetate; 5-Methylmaleylacetate; 2-Methyl-3-oxoadipate; 3,5-Dichloro-2-methylmuconolactone; 3-Chloro-2-methyldienelactone; 3-Chloro-2-methylmaleylacetate; 4-Methyl-3-oxoadipate-enol-lactone; 4-Methyl-3-oxoadipate; 4-Hydroxy-3-methylbenzaldehyde; 4-Hydroxy-3-methylbenzoate; 4-Hydroxyisophthalate

## Related pathways
- Benzoate degradation; Xylene degradation
